# Quorum sensing - Roseburia hominis
KEGG pathway rho02024
Organism: Roseburia hominis (Prokaryotes > Bacteria > Clostridia > Roseburia)
Derived from the reference map by orthology, which does not show that the pathway is active here.
Class: Cellular Processes > Cellular community - prokaryotes

[Interactions and regulation (reference wiring, genes placed by orthology)]
- RHOM_04990 [luxS] is linked to R-THMF (relation type not given).
- RHOM_03860 [nisK]/RHOM_13345 [nisK] activates RHOM_03865 [nisR]/RHOM_13350 [nisR] by phosphorylation.
- RHOM_03865 [nisR]/RHOM_13350 [nisR] induces expression of RHOM_03860 [nisK]/RHOM_13345 [nisK] and RHOM_03865 [nisR]/RHOM_13350 [nisR].

[Genes]
- RHOM_04990: S-ribosylhomocysteinase [K07173; EC 4.4.1.21]
- RHOM_06540: anthranilate synthase component I [K01657; EC 4.1.3.27]
- RHOM_06545: anthranilate synthase component II [K01658; EC 4.1.3.27]
- RHOM_08915: phospho-2-dehydro-3-deoxyheptonate aldolase [K01626; EC 2.5.1.54]
- RHOM_14285: phospho-2-dehydro-3-deoxyheptonate aldolase [K01626; EC 2.5.1.54]
- RHOM_04305: two-component system, OmpR family, KDP operon response regulator [K07667]
- RHOM_13875: hypothetical protein [K07667]
- RHOM_03040: Extracellular ligand-binding receptor [K01999]
- RHOM_03045: inner-membrane translocator [K01997]
- RHOM_03050: inner-membrane translocator [K01998]
- RHOM_03055: ABC transporter [K01995]
- RHOM_03060: ABC transporter related protein [K01996]
- RHOM_16840: riboflavin biosynthesis protein RibD [K11752; EC 3.5.4.26, 1.1.1.193]
- RHOM_16290: hypothetical protein [K07813]
- RHOM_16360: Accessory gene regulator B [K07813]
- RHOM_02995: hypothetical protein [K15580]
- RHOM_02975: hypothetical protein [K15581]
- RHOM_02980: binding-protein-dependent transport systems inner membrane component [K15582]
- RHOM_02985: hypothetical protein [K15583]
- RHOM_02990: oligopeptide/dipeptide ABC transporter, ATPase subunit [K10823]
- RHOM_14820: family 5 extracellular solute-binding protein [K02035]
- RHOM_03010: extracellular solute-binding protein [K02035]
- RHOM_14815: hypothetical protein [K02033]
- RHOM_03015: binding-protein-dependent transport systems inner membrane component [K02033]
- RHOM_14810: binding-protein-dependent transport systems inner membrane component [K02034]
- RHOM_03020: binding-protein-dependent transport systems inner membrane component [K02034]
- RHOM_03025: oligopeptide/dipeptide ABC transporter, ATPase subunit [K02031]
- RHOM_14805: ABC transporter [K02031]
- RHOM_03030: oligopeptide/dipeptide ABC transporter, ATPase subunit [K02032]
- RHOM_16915: stage III sporulation protein J [K03217]
- RHOM_11730: hypothetical protein [K12257]
- RHOM_00940: hypothetical protein [K03073]
- RHOM_11340: preprotein translocase, SecG subunit [K03075]
- RHOM_14510: preprotein translocase subunit SecY [K03076]
- RHOM_06205: preprotein translocase subunit YajC [K03210]
- RHOM_12615: preprotein translocase, SecA subunit [K03070; EC 7.4.2.8]
- RHOM_09825: signal recognition particle-docking protein FtsY [K03110]
- RHOM_09800: signal recognition particle protein [K03106; EC 3.6.5.4]
- RHOM_08795: sporulation transcriptional activator Spo0A [K07699]
- RHOM_03860: subtilin biosynthesis sensor protein spaK [K20487; EC 2.7.13.3]
- RHOM_13345: two-component sensor histidine kinase [K20487; EC 2.7.13.3]
- RHOM_03865: putative two-component response regulator [K20488]
- RHOM_13350: two-component response regulator [K20488]
